# Bradi3g49660 targets

Organism: Brachypodium distachyon
Source: PlantRegMap
Method: promoter scan with the factor's binding motif, no further support

Genes with the motif in their promoter (318):
Bradi3g11583 Bradi3g28583 Bradi3g07506 Bradi2g30552 Bradi2g00787 Bradi3g40190 Bradi3g28003 Bradi1g13340 Bradi4g09920 Bradi3g05880 Bradi3g40660 Bradi2g13840 Bradi4g25917 Bradi2g38877 Bradi3g00960 Bradi4g23944 Bradi4g45100 Bradi3g57342 Bradi2g14101 Bradi4g02880 Bradi1g30240 Bradi2g02990 Bradi1g60006 Bradi4g30330 Bradi2g59047
Bradi3g17722 Bradi1g55510 Bradi2g07560 Bradi4g18363 Bradi5g25767 Bradi1g76300 Bradi3g47067 Bradi2g05246 Bradi3g61050 Bradi3g46370 Bradi4g22203 Bradi5g05228 Bradi1g50320 Bradi1g44675 Bradi2g35267 Bradi4g43327 Bradi1g49050 Bradi2g24880 Bradi3g18350 Bradi3g15370 Bradi4g26130 Bradi1g03530 Bradi4g12120 Bradi4g24180 Bradi3g03150
Bradi2g41270 Bradi4g36740 Bradi4g24463 Bradi4g45030 Bradi4g35880 Bradi1g12820 Bradi2g34700 Bradi5g08800 Bradi3g56035 Bradi1g58190 Bradi4g15000 Bradi5g11916 Bradi5g08107 Bradi1g12045 Bradi4g23610 Bradi5g26480 Bradi1g04330 Bradi5g08865 Bradi4g01740 Bradi2g42560 Bradi5g02460 Bradi4g30260 Bradi3g05800 Bradi2g56380 Bradi4g15360
Bradi1g12260 Bradi4g14955 Bradi1g10660 Bradi3g06840 Bradi5g22900 Bradi4g36630 Bradi3g01270 Bradi4g39790 Bradi3g09296 Bradi2g22170 Bradi2g23665 Bradi1g34087 Bradi5g09290 Bradi3g34235 Bradi4g29280 Bradi3g50320 Bradi3g03562 Bradi3g09920 Bradi3g18790 Bradi1g00690 Bradi3g03790 Bradi1g32219 Bradi4g16750 Bradi2g33270 Bradi3g22502
Bradi4g17060 Bradi2g05890 Bradi3g34200 Bradi5g25152 Bradi1g13350 Bradi3g06630 Bradi3g32910 Bradi1g78400 Bradi3g46080 Bradi2g00443 Bradi1g76362 Bradi3g32510 Bradi4g45325 Bradi4g07360 Bradi2g38995 Bradi3g48310 Bradi4g17917 Bradi4g00560 Bradi2g51417 Bradi3g55905 Bradi2g12228 Bradi1g49497 Bradi2g53411 Bradi3g30990 Bradi5g02214
Bradi2g58850 Bradi2g06430 Bradi3g24667 Bradi2g56190 Bradi2g34687 Bradi4g31540 Bradi3g23380 Bradi3g01240 Bradi4g12131 Bradi5g06628 Bradi3g13494 Bradi1g52280 Bradi1g75750 Bradi1g47067 Bradi2g34110 Bradi1g30400 Bradi1g22556 Bradi1g18295 Bradi3g46100 Bradi2g59191 Bradi1g58080 Bradi4g36160 Bradi2g07543 Bradi5g10517 Bradi3g51040
Bradi2g32210 Bradi1g77887 Bradi3g05697 Bradi1g60770 Bradi1g27210 Bradi3g30580 Bradi3g27753 Bradi1g22671 Bradi3g07540 Bradi4g33020 Bradi4g28711 Bradi2g10950 Bradi4g37450 Bradi2g44450 Bradi2g14640 Bradi4g28292 Bradi4g29250 Bradi1g56095 Bradi1g15030 Bradi2g40500 Bradi1g59400 Bradi1g02280 Bradi3g29700 Bradi4g11373 Bradi1g55250
Bradi4g27376 Bradi1g54270 Bradi5g07870 Bradi2g02340 Bradi1g49477 Bradi2g19400 Bradi2g42633 Bradi2g32600 Bradi1g30060 Bradi3g55780 Bradi1g05328 Bradi1g54680 Bradi4g16426 Bradi5g05158 Bradi4g23450 Bradi2g49291 Bradi5g17480 Bradi3g19477 Bradi1g68600 Bradi1g21914 Bradi1g28795 Bradi3g22020 Bradi1g18210 Bradi2g23193 Bradi5g08868
Bradi1g14425 Bradi3g30277 Bradi1g55272 Bradi2g42160 Bradi4g41696 Bradi3g46110 Bradi2g09380 Bradi2g44225 Bradi2g18530 Bradi3g06546 Bradi1g52285 Bradi3g43470 Bradi1g50313 Bradi1g17090 Bradi3g08557 Bradi1g49047 Bradi1g09010 Bradi4g25535 Bradi1g28790 Bradi2g53340 Bradi3g46657 Bradi2g18491 Bradi4g39640 Bradi2g23070 Bradi2g08430
Bradi4g16065 Bradi2g54817 Bradi5g08372 Bradi4g26790 Bradi2g02984 Bradi3g34780 Bradi2g24323 Bradi3g34524 Bradi1g49960 Bradi1g03827 Bradi1g11630 Bradi2g40000 Bradi1g49670 Bradi1g05230 Bradi3g06095 Bradi4g35296 Bradi4g05110 Bradi1g14565 Bradi4g34360 Bradi4g41488 Bradi1g13868 Bradi2g52155 Bradi3g32140 Bradi1g26771 Bradi2g09085
Bradi3g45643 Bradi1g68502 Bradi1g51520 Bradi2g14138 Bradi3g38980 Bradi2g37350 Bradi2g00220 Bradi3g55900 Bradi5g08062 Bradi1g15920 Bradi2g23761 Bradi5g10432 Bradi4g31417 Bradi4g00940 Bradi2g57250 Bradi3g28390 Bradi3g11552 Bradi4g17095 Bradi1g11837 Bradi5g03075 Bradi1g03520 Bradi4g36085 Bradi3g18500 Bradi3g38325 Bradi4g05856
Bradi2g61970 Bradi3g10737 Bradi4g16950 Bradi1g22290 Bradi4g32280 Bradi1g66440 Bradi2g12010 Bradi5g11887 Bradi3g60550 Bradi1g77955 Bradi2g47474 Bradi1g58692 Bradi2g44864 Bradi3g37290 Bradi2g59802 Bradi3g44770 Bradi4g32500 Bradi4g30325 Bradi4g15337 Bradi2g14680 Bradi4g03680 Bradi1g07320 Bradi4g07085 Bradi1g00413 Bradi3g57380
Bradi4g26125 Bradi1g44665 Bradi1g06080 Bradi5g27580 Bradi3g35510 Bradi2g03108 Bradi3g02770 Bradi1g29611 Bradi1g01030 Bradi3g13450 Bradi3g58040 Bradi5g01110 Bradi2g25076 Bradi2g35641 Bradi1g52400 Bradi1g63080 Bradi4g13200 Bradi1g77720
